# Butanoate metabolism - Anaeromyxobacter oryzae
KEGG pathway aory00650
Organism: Anaeromyxobacter oryzae (Prokaryotes > Bacteria > Myxococcota > Anaeromyxobacter)
Derived from the reference map by orthology, which does not show that the pathway is active here.
Class: Metabolism > Carbohydrate metabolism

Ketone body biosynthesis, acetyl-CoA => acetoacetate/3-hydroxybutyrate/acetone (module M00088, partly present)
1. Acetyl-CoA <=> Acetoacetyl-CoA. 2 Acetyl-CoA <=> CoA + Acetoacetyl-CoA (R00238, EC 2.3.1.9). Catalysed by acetyl-CoA C-acetyltransferase: atoB (AMOR_05910).
2. Acetoacetyl-CoA + Acetyl-CoA => (S)-3-Hydroxy-3-methylglutaryl-CoA. Reaction R01978. No gene is listed for this step.
3. (S)-3-Hydroxy-3-methylglutaryl-CoA => Acetoacetate + Acetyl-CoA. (S)-3-Hydroxy-3-methylglutaryl-CoA <=> Acetyl-CoA + Acetoacetate (R01360, EC 4.1.3.4). Catalysed by hydroxymethylglutaryl-CoA lyase: mvaB (AMOR_55000).
4. Acetoacetate <=> (R)-3-Hydroxybutanoate. (R)-3-Hydroxybutanoate + NAD+ <=> Acetoacetate + NADH + H+ (R01361, EC 1.1.1.30). Catalysed by 3-hydroxybutyrate dehydrogenase: AMOR_17390.
5. From the product of step 3: Acetoacetate => Acetone. Reaction R01366. No gene is listed for this step.

Further reactions
* Succinate semialdehyde => Succinate. Succinate semialdehyde + NAD+ + H2O <=> Succinate + NADH + H+ (R00713, EC 1.2.1.16). Catalysed by succinate-semialdehyde dehydrogenase / glutarate-semialdehyde dehydrogenase: AMOR_43250.
* Succinate semialdehyde => Succinate. Succinate semialdehyde + NADP+ + H2O <=> Succinate + NADPH + H+ (R00714, EC 1.2.1.16, 1.2.1.79). Catalysed by succinate-semialdehyde dehydrogenase / glutarate-semialdehyde dehydrogenase: AMOR_43250.
* Acetoacetate <=> Acetoacetyl-CoA. Succinyl-CoA + Acetoacetate <=> Succinate + Acetoacetyl-CoA (R00410, EC 2.8.3.5). Catalysed by 3-oxoacid CoA-transferase subunit A: scoA (AMOR_05900); 3-oxoacid CoA-transferase subunit B: dhcB (AMOR_05890).
* Propan-2-ol <=> Acetone. Propan-2-ol + NAD+ <=> Acetone + NADH + H+ (R10703, EC 1.1.1.-). Catalysed by alcohol dehydrogenase: AMOR_39650.
* Succinate <=> Fumarate. Quinone + Succinate <=> Hydroquinone + Fumarate (R02164, EC 1.3.5.1). Catalysed by succinate dehydrogenase flavoprotein subunit: sdhA (AMOR_50230), frdA (AMOR_54760); succinate dehydrogenase iron-sulfur subunit: AMOR_50220, frdB (AMOR_54770); succinate dehydrogenase cytochrome b subunit: sdhC (AMOR_50240), frdC (AMOR_54750).
* Pyruvate => (S)-2-Acetolactate. (S)-2-Acetolactate + CO2 <=> 2 Pyruvate (R00226, EC 2.2.1.6). Catalysed by acetolactate synthase I/II/III large subunit: ilvB_2 (AMOR_58060); acetolactate synthase I/III small subunit: ilvH (AMOR_58050).
* Pyruvate => Acetyl-CoA. 2 Reduced ferredoxin + Acetyl-CoA + CO2 + 2 H+ <=> 2 Oxidized ferredoxin + Pyruvate + CoA (R01196, EC 1.2.7.1, 1.2.7.11). Catalysed by pyruvate ferredoxin oxidoreductase alpha subunit: AMOR_19390; pyruvate ferredoxin oxidoreductase beta subunit: AMOR_19380, AMOR_34180; 2-oxoglutarate/2-oxoacid ferredoxin oxidoreductase subunit alpha: AMOR_57880, korA (AMOR_57910), AMOR_43410; 2-oxoglutarate/2-oxoacid ferredoxin oxidoreductase subunit beta: AMOR_57870, AMOR_57900, AMOR_43420; 2-oxoisovalerate/pyruvate ferredoxin oxidoreductase gamma subunit: AMOR_34150; pyruvate-ferredoxin/flavodoxin oxidoreductase: AMOR_27740.
* Butanoyl-CoA <=> Butanoylphosphate. Butanoyl-CoA + Orthophosphate <=> CoA + Butanoylphosphate (R01174, EC 2.3.1.19). Catalysed by phosphate butyryltransferase: AMOR_25570.
* Butanoyl-CoA => Crotonoyl-CoA. Butanoyl-CoA + FAD <=> FADH2 + Crotonoyl-CoA (R01175, EC 1.3.8.1). Catalysed by butyryl-CoA dehydrogenase: mmgC (AMOR_55300), AMOR_55310.
* Butanoic acid <=> Butanoylphosphate. ATP + Butanoic acid <=> ADP + Butanoylphosphate (R01688, EC 2.7.2.7). Catalysed by butyrate kinase: buk (AMOR_25580).
* Crotonoyl-CoA <=> (S)-3-Hydroxybutanoyl-CoA. (S)-3-Hydroxybutanoyl-CoA <=> Crotonoyl-CoA + H2O (R03026, EC 4.2.1.150, 4.2.1.17). Catalysed by short-chain-enoyl-CoA hydratase: AMOR_55320; 3-hydroxyacyl-CoA dehydrogenase / enoyl-CoA hydratase / 3-hydroxybutyryl-CoA epimerase: fadJ (AMOR_20470).
* (S)-3-Hydroxybutanoyl-CoA <=> Acetoacetyl-CoA. (S)-3-Hydroxybutanoyl-CoA + NAD+ <=> Acetoacetyl-CoA + NADH + H+ (R01975, EC 1.1.1.35). Catalysed by 3-hydroxyacyl-CoA dehydrogenase / enoyl-CoA hydratase / 3-hydroxybutyryl-CoA epimerase: fadJ; 3-hydroxyacyl-CoA dehydrogenase: AMOR_05020.
* (S)-3-Hydroxybutanoyl-CoA <=> Acetoacetyl-CoA. (S)-3-Hydroxybutanoyl-CoA + NADP+ <=> Acetoacetyl-CoA + NADPH + H+ (R01976, EC 1.1.1.157). Catalysed by 3-hydroxybutyryl-CoA dehydrogenase: AMOR_55330.
* (S)-3-Hydroxybutanoyl-CoA <=> (R)-3-Hydroxybutanoyl-CoA (R03276, EC 5.1.2.3). Catalysed by 3-hydroxyacyl-CoA dehydrogenase / enoyl-CoA hydratase / 3-hydroxybutyryl-CoA epimerase: fadJ.
* Succinyl-CoA <=> Succinate. Succinyl-CoA + Acetate <=> Acetyl-CoA + Succinate (R10343, EC 2.8.3.18). Catalysed by succinyl-CoA:acetate CoA-transferase: AMOR_51960.
